UDP-α-D-glucose biosynthesis I

Organism: Zea mays Ms71
Source: MaizeGDB_E2P2_Ms71 E2P2 pathway table (computationally predicted pathway/genome database)

Steps:
1. D-glucopyranose 6-phosphate <=> α-D-glucopyranose 1-phosphate (EC 5.4.2.2; PHOSPHOGLUCMUT-RXN)
   enzyme: phosphoglucomutase (alpha-D-glucose-1,6-bisphosphate-dependent), encoded by Zm00035ab056530, Zm00035ab164880, Zm00035ab223300, Zm00035ab275230, Zm00035ab275240, Zm00035ab284880, Zm00035ab284950, Zm00035ab317990, Zm00035ab321120, Zm00035ab365440, Zm00035ab379890
2. α-D-glucopyranose 1-phosphate + UTP + H+ <=> UDP-α-D-glucose + diphosphate (EC 2.7.7.64, 2.7.7.9; GLUC1PURIDYLTRANS-RXN)
   enzyme: UTP-monosaccharide-1-phosphate uridylyltransferase, encoded by Zm00035ab222760, Zm00035ab234300, Zm00035ab239830, Zm00035ab245220, Zm00035ab283270, Zm00035ab389310

Genes (17): Zm00035ab056530, Zm00035ab164880, Zm00035ab223300, Zm00035ab275230, Zm00035ab275240, Zm00035ab284880, Zm00035ab284950, Zm00035ab317990, Zm00035ab321120, Zm00035ab365440, Zm00035ab379890, Zm00035ab222760, Zm00035ab234300, Zm00035ab239830, Zm00035ab245220, Zm00035ab283270, Zm00035ab389310

Identifier: PWY-7343
Synonyms: UDP-D-glucose biosynthesis
Pathway class: UDP-sugar Biosynthesis
Part of: sucrose biosynthesis I (from photosynthesis)
Evidence in the reference record: experimental

Summary (from the reference record of this pathway):
D-glucose is an extremely abundant monosaccharide that is used as an energy source in most organisms, from bacteria to humans. In humans D-glucose is the key source of energy, through aerobic respiration, but other organisms can also metabolize glucose by anaerobic respiration and fermentation. D-Glucose is also used as a precursor for the synthesis of several important substances, such as cellulose and chitin. Many organisms store glucose as an energy and carbon reserve in the form of polymers such as starch and glycogen. In addition, D-glucose is often added onto certain proteins and lipids through glycosylation, which is often critical for their functioning. The form of D-glucose used in biosynthesis is the activated sugar-nucleotide form, and usually the UDP-derived form UDP-α-D-glucose. This common activated form of glucose participates in a variety of enzymatic reactions in the cell, including the synthesis of many polysaccharaides (such as glycogen, starch, laminarin and cellulose), disaccharides (such as sucrose and α,α-trehalose) and a very large number of β-glucosides. It is also the starting molecule for the synthesis of many modified sugars that participate in the synthesis of surface polysaccharides such as the O-antigens of Gram-negative bacteria and the S-layer of Gram-positive bacteria (see superpathway of UDP-glucose-derived O-antigen building blocks biosynthesis). UDP-α-D-glucose can be converted by the enzyme EC 5.1.3.2, UDP-glucose 4-epimerase into UDP-α-D-galactose, which is a precursor for many polysaccharides on its own. It has been suggested that UDP-D-glucose can also act as an extracellular signaling molecule [PMID 12695547].
